L-valine biosynthesis in Shimia abyssi

Class: Amino-acid biosynthesis. Proteins placed by automatic annotation (unreviewed entries).

Sub-pathway: L-valine from pyruvate
Step 1 of 4: acetolactate synthase (EC 2.2.1.6). Genes: CLV88_101238 (A0A2P8FJD0), CLV88_101237 (A0A2P8FJD9)
  2 pyruvate + H(+) = (2S)-2-acetolactate + CO2 [RHEA:25249]
Step 2 of 4: ketol-acid reductoisomerase (NADP(+)) (EC 1.1.1.86); ketol-acid reductoisomerase [NAD(P)(+)] (EC 1.1.1.383). Genes: ilvC (CLV88_10838, A0A2P8FAV4)
  (2R)-2,3-dihydroxy-3-methylbutanoate + NADP(+) = (2S)-2-acetolactate + NADPH + H(+) [RHEA:22068]
  (2R,3R)-2,3-dihydroxy-3-methylpentanoate + NADP(+) = (S)-2-ethyl-2-hydroxy-3-oxobutanoate + NADPH + H(+) [RHEA:13493]
Step 3 of 4: dihydroxy-acid dehydratase (EC 4.2.1.9). Genes: ilvD (CLV88_102326, A0A2P8FHN9)
  (2R,3R)-2,3-dihydroxy-3-methylpentanoate = (S)-3-methyl-2-oxopentanoate + H2O [RHEA:27694]
  (2R)-2,3-dihydroxy-3-methylbutanoate = 3-methyl-2-oxobutanoate + H2O [RHEA:24809]
Step 4 of 4: branched-chain-amino-acid transaminase (EC 2.6.1.42). Genes: ilvE (CLV88_111100, A0A2P8F9F9)
  L-leucine + 2-oxoglutarate = 4-methyl-2-oxopentanoate + L-glutamate [RHEA:18321]
  L-valine + 2-oxoglutarate = 3-methyl-2-oxobutanoate + L-glutamate [RHEA:24813]
  L-isoleucine + 2-oxoglutarate = (S)-3-methyl-2-oxopentanoate + L-glutamate [RHEA:24801]
